Phosphatidylethanolamine biosynthesis in Candidatus Nitrosoglobus terrae

Class: Phospholipid metabolism. Proteins placed by automatic annotation (unreviewed entries).

Sub-pathway: phosphatidylethanolamine from CDP-diacylglycerol
Step 2 of 2: phosphatidylserine decarboxylase (EC 4.1.1.65). Genes: psd (TAO_0325, A0A1Q2SKL6)
  a 1,2-diacyl-sn-glycero-3-phospho-L-serine + H(+) = a 1,2-diacyl-sn-glycero-3-phosphoethanolamine + CO2 [RHEA:20828]
